A KEGG organism pathway
Organism: Tessaracoccus flavus (Prokaryotes > Bacteria > Actinomycetota > Tessaracoccus)
Derived from the reference map by orthology, which does not show that the pathway is active here.

## Reactions
* Phosphatidate => CDP-diacylglycerol. CTP + Phosphatidate <=> Diphosphate + CDP-diacylglycerol (R01799, EC 2.7.7.41). Catalysed by phosphatidate cytidylyltransferase: RPIT_04515.
* 1,2-Diacyl-sn-glycerol => Phosphatidate. ATP + 1,2-Diacyl-sn-glycerol <=> ADP + Phosphatidate (R02240, EC 2.7.1.107). Catalysed by diacylglycerol kinase (ATP): RPIT_07995, RPIT_13050, RPIT_00420.
* sn-Glycero-3-phosphocholine => sn-Glycerol 3-phosphate + Choline. sn-Glycero-3-phosphocholine + H2O <=> Choline + sn-Glycerol 3-phosphate (R01030, EC 3.1.4.46). Catalysed by glycerophosphoryl diester phosphodiesterase: RPIT_12285, RPIT_05970.
* 1-Acyl-sn-glycerol 3-phosphate => Phosphatidate. Phosphatidate + CoA <=> 1-Acyl-sn-glycerol 3-phosphate + Acyl-CoA (R02241, EC 2.3.1.51). Catalysed by 1-acyl-sn-glycerol-3-phosphate acyltransferase: RPIT_03780, RPIT_14400.
* sn-Glycerol 3-phosphate <=> Glycerone phosphate. sn-Glycerol 3-phosphate + FAD <=> Glycerone phosphate + FADH2 (R00848, EC 1.1.5.3). Catalysed by glycerol-3-phosphate dehydrogenase: RPIT_13515, RPIT_01120; glycerol-3-phosphate dehydrogenase subunit B: RPIT_01115; glycerol-3-phosphate dehydrogenase subunit C: RPIT_01110.
* sn-Glycero-3-phosphoethanolamine => Ethanolamine + sn-Glycerol 3-phosphate. sn-Glycero-3-phosphoethanolamine + H2O <=> Ethanolamine + sn-Glycerol 3-phosphate (R01470, EC 3.1.4.46). Catalysed by glycerophosphoryl diester phosphodiesterase: RPIT_12285, RPIT_05970.
* CDP-diacylglycerol => Phosphatidylglycerophosphate. CDP-diacylglycerol + sn-Glycerol 3-phosphate <=> CMP + Phosphatidylglycerophosphate (R01801, EC 2.7.8.5). Catalysed by CDP-diacylglycerol---glycerol-3-phosphate 3-phosphatidyltransferase: RPIT_01620, RPIT_07110.
* CDP-diacylglycerol + Phosphatidylglycerol => Cardiolipin. Phosphatidylglycerol + CDP-diacylglycerol <=> Cardiolipin + CMP (R02030, EC 2.7.8.41). Catalysed by cardiolipin synthase (CMP-forming): RPIT_05710.
* Phosphatidylglycerol => Cardiolipin. 2 Phosphatidylglycerol <=> Cardiolipin + Glycerol (R07390, EC 2.7.8.-). Catalysed by cardiolipin synthase A/B: RPIT_09885.

Name of this pathway: Glycerophospholipid metabolism - Tessaracoccus flavus
KEGG pathway tfl00564
Class: Metabolism > Lipid metabolism
